# Cell cycle organisation > organellar DNA replication > genome stability maintenance > recombinase (RecA)

Organism: Chlamydomonas reinhardtii
Source: MapMan bin assignment (PLAZA 5.0)

Genes assigned to this bin (1):
- CHLRE_07g314650v5 (uncharacterized protein)

Identifier: 13.5.8.1
Parent bin: Cell cycle organisation > organellar DNA replication > genome stability maintenance
